# Alanine, aspartate and glutamate metabolism - Pseudomonas juntendi
KEGG pathway pju00250
Organism: Pseudomonas juntendi (Prokaryotes > Bacteria > other Gammaproteobacteria > Pseudomonas)
Projected from a reference pathway through KEGG orthologs, so not all of it need apply to this organism.
Class: Metabolism > Amino acid metabolism

[Reactions]
4-Aminobutanoate <=> Succinate semialdehyde. 4-Aminobutanoate + 2-Oxoglutarate <=> Succinate semialdehyde + L-Glutamate (R01648, EC 2.6.1.19). Catalysed by 5-aminovalerate/4-aminobutyrate aminotransferase: gabT (L1P09_00865).
Succinate semialdehyde => Succinate. Succinate semialdehyde + NAD+ + H2O <=> Succinate + NADH + H+ (R00713, EC 1.2.1.16, 1.2.1.24). Catalysed by succinate-semialdehyde dehydrogenase / glutarate-semialdehyde dehydrogenase: gabD (L1P09_00860), L1P09_11435; succinate-semialdehyde dehydrogenase: L1P09_13305.
Succinate semialdehyde => Succinate. Succinate semialdehyde + NADP+ + H2O <=> Succinate + NADPH + H+ (R00714, EC 1.2.1.16, 1.2.1.79). Catalysed by succinate-semialdehyde dehydrogenase / glutarate-semialdehyde dehydrogenase: gabD, L1P09_11435; succinate-semialdehyde dehydrogenase: L1P09_13305.
L-Glutamate <=> Ammonia + 2-Oxoglutarate. L-Glutamate + NAD+ + H2O <=> 2-Oxoglutarate + Ammonia + NADH + H+ (R00243, EC 1.4.1.2). Catalysed by glutamate dehydrogenase: L1P09_07350.
L-Glutamate <=> Ammonia + 2-Oxoglutarate. L-Glutamate + NADP+ + H2O <=> 2-Oxoglutarate + Ammonia + NADPH + H+ (R00248, EC 1.4.1.13, 1.4.1.4). Catalysed by glutamate dehydrogenase (NADP+): gdhA (L1P09_03245); glutamate synthase (NADPH) large chain: gltB (L1P09_23605); glutamate synthase (NADPH) small chain: L1P09_23600.
L-Glutamine + 2-Oxoglutarate => L-Glutamate. 2 L-Glutamate + NADP+ <=> L-Glutamine + 2-Oxoglutarate + NADPH + H+ (R00114, EC 1.4.1.13). Catalysed by glutamate synthase (NADPH) large chain: gltB; glutamate synthase (NADPH) small chain: L1P09_23600.
L-Glutamate => L-Glutamine. ATP + L-Glutamate + Ammonia <=> ADP + Orthophosphate + L-Glutamine (R00253, EC 6.3.1.2). Catalysed by glutamine synthetase: L1P09_08085, L1P09_13320, L1P09_17990, glnA (L1P09_23395), L1P09_24100, L1P09_24105, L1P09_24725.
L-Glutamine => Ammonia + L-Glutamate. L-Glutamine + H2O <=> L-Glutamate + Ammonia (R00256, EC 3.5.1.2, 3.5.1.38, 6.3.5.5). Catalysed by glutaminase: glsB (L1P09_10175); carbamoyl-phosphate synthase large subunit: carB (L1P09_21735); carbamoyl-phosphate synthase small subunit: carA (L1P09_21740); glutamin-(asparagin-)ase: L1P09_10010.
L-Glutamine => Carbamoyl phosphate. 2 ATP + L-Glutamine + HCO3- + H2O <=> 2 ADP + Orthophosphate + L-Glutamate + Carbamoyl phosphate (R00575, EC 6.3.5.5). Catalysed by carbamoyl-phosphate synthase large subunit: carB; carbamoyl-phosphate synthase small subunit: carA.
2-Oxoglutaramate => 2-Oxoglutarate. 2-Oxoglutaramate + H2O <=> 2-Oxoglutarate + Ammonia (R00269, EC 3.5.1.3). Catalysed by omega-amidase: L1P09_04140.
L-Glutamine => D-Glucosamine 6-phosphate. L-Glutamine + D-Fructose 6-phosphate <=> L-Glutamate + D-Glucosamine 6-phosphate (R00768, EC 2.6.1.16). Catalysed by glutamine---fructose-6-phosphate transaminase (isomerizing): glmS (L1P09_25620).
L-Glutamine => 5-Phosphoribosylamine. 5-Phosphoribosylamine + Diphosphate + L-Glutamate <=> L-Glutamine + 5-Phospho-alpha-D-ribose 1-diphosphate + H2O (R01072, EC 2.4.2.14). Catalysed by amidophosphoribosyltransferase: purF (L1P09_07025).
(S)-1-Pyrroline-5-carboxylate <=> L-Glutamate. (S)-1-Pyrroline-5-carboxylate + NAD+ + 2 H2O <=> L-Glutamate + NADH + H+ (R00707, EC 1.2.1.88). Catalysed by RHH-type transcriptional regulator, proline utilization regulon repressor / proline dehydrogenase / delta 1-pyrroline-5-carboxylate dehydrogenase: putA (L1P09_22900).
(S)-1-Pyrroline-5-carboxylate <=> L-Glutamate. (S)-1-Pyrroline-5-carboxylate + NADP+ + 2 H2O <=> L-Glutamate + NADPH + H+ (R00708, EC 1.2.1.88). Catalysed by RHH-type transcriptional regulator, proline utilization regulon repressor / proline dehydrogenase / delta 1-pyrroline-5-carboxylate dehydrogenase: putA.
L-Alanine <=> Pyruvate. L-Alanine + 2-Oxoglutarate <=> Pyruvate + L-Glutamate (R00258, EC 2.6.1.2). Catalysed by alanine-synthesizing transaminase: L1P09_18685.
2-Oxosuccinamate => Oxaloacetate. 2-Oxosuccinamate + H2O <=> Oxaloacetate + Ammonia (R00348, EC 3.5.1.3). Catalysed by omega-amidase: L1P09_04140.
L-Aspartate => Oxaloacetate. L-Aspartate + H2O + Oxygen <=> Oxaloacetate + Ammonia + Hydrogen peroxide (R00357, EC 1.4.3.16). Catalysed by L-aspartate oxidase: nadB (L1P09_19965).
L-Asparagine => L-Aspartate. L-Asparagine + H2O <=> L-Aspartate + Ammonia (R00485, EC 3.5.1.1, 3.5.1.38). Catalysed by L-asparaginase: L1P09_02385, L1P09_19305; glutamin-(asparagin-)ase: L1P09_10010.
L-Aspartate => Fumarate. L-Aspartate <=> Fumarate + Ammonia (R00490, EC 4.3.1.1). Catalysed by aspartate ammonia-lyase: aspA (L1P09_24920).
L-Aspartate <=> L-Asparagine. ATP + L-Aspartate + L-Glutamine + H2O <=> AMP + Diphosphate + L-Asparagine + L-Glutamate (R00578, EC 6.3.5.4). Catalysed by asparagine synthase (glutamine-hydrolysing): L1P09_06020.
L-Aspartate => N6-(1,2-Dicarboxyethyl)-AMP. GTP + IMP + L-Aspartate <=> GDP + Orthophosphate + N6-(1,2-Dicarboxyethyl)-AMP (R01135, EC 6.3.4.4). Catalysed by adenylosuccinate synthase: L1P09_22640.
N6-(1,2-Dicarboxyethyl)-AMP => Fumarate. N6-(1,2-Dicarboxyethyl)-AMP <=> Fumarate + AMP (R01083, EC 4.3.2.2). Catalysed by adenylosuccinate lyase: purB (L1P09_16235).
L-Aspartate => N-Carbamoyl-L-aspartate. Carbamoyl phosphate + L-Aspartate <=> Orthophosphate + N-Carbamoyl-L-aspartate (R01397, EC 2.1.3.2). Catalysed by aspartate carbamoyltransferase catalytic subunit: L1P09_23155.
L-Aspartate => N-(L-Arginino)succinate. ATP + L-Citrulline + L-Aspartate <=> AMP + Diphosphate + N-(L-Arginino)succinate (R01954, EC 6.3.4.5). Catalysed by argininosuccinate synthase: L1P09_19685.
N-(L-Arginino)succinate => Fumarate. N-(L-Arginino)succinate <=> Fumarate + L-Arginine (R01086, EC 4.3.2.1). Catalysed by argininosuccinate lyase: argH (L1P09_00765).
